(S)-3-hydroxy-3-methylglutaryl-CoA degradation in Marinobacter confluentis

Class: Metabolic intermediate metabolism. Proteins placed by automatic annotation (unreviewed entries).

Sub-pathway: acetoacetate from (S)-3-hydroxy-3-methylglutaryl-CoA
Step 1 of 1: hydroxymethylglutaryl-CoA lyase (EC 4.1.3.4). Genes: E5Q11_11165 (A0A4Z1BB81)
  (3S)-3-hydroxy-3-methylglutaryl-CoA = acetoacetate + acetyl-CoA [RHEA:24404]
